Organism: Glycine max
Source: MapMan bin assignment (PLAZA 5.0)

Genes assigned to this bin (4):
- LOC100779764 (60S ribosomal protein L4)
- LOC100786828 (60S ribosomal protein L4)
- LOC100796712 (60S ribosomal protein L4)
- LOC100819636 (60S ribosomal protein L4)

MapMan bin: Protein biosynthesis > ribosome biogenesis > large ribosomal subunit (LSU) > LSU proteome > component RPL4
Identifier: 17.1.2.1.2
Parent bin: Protein biosynthesis > ribosome biogenesis > large ribosomal subunit (LSU) > LSU proteome
